Organism: Achromobacter spanius. Proteins placed by automatic annotation (unreviewed entries).

Member: anhydro-N-acetylmuramic acid kinase (EC 2.7.1.170). Genes: anmK (CLM73_03175, A0A2S0I2J7)
  1,6-anhydro-N-acetyl-beta-muramate + ATP + H2O = N-acetyl-D-muramate 6-phosphate + ADP + H(+) [RHEA:24952]

Pathway: 1,6-anhydro-N-acetylmuramate degradation (amino-sugar metabolism) in Achromobacter spanius.
